UMP biosynthesis via de novo pathway in Papillibacter cinnamivorans DSM 12816

Class: Pyrimidine metabolism. Proteins placed by automatic annotation (unreviewed entries).

Sub-pathway: (S)-dihydroorotate from bicarbonate
Step 1 of 3: carbamoyl-phosphate synthase (glutamine-hydrolyzing) (EC 6.3.5.5); glutaminase (EC 3.5.1.2). Genes: carA (SAMN02745168_0191, A0A1W2CRS4)
  hydrogencarbonate + L-glutamine + 2 ATP + H2O = carbamoyl phosphate + L-glutamate + 2 ADP + phosphate + 2 H(+) [RHEA:18633]
  L-glutamine + H2O = L-glutamate + NH4(+) [RHEA:15889]
Step 1 of 3: carbamoyl-phosphate synthase (glutamine-hydrolyzing) (EC 6.3.5.5); carbamoyl-phosphate synthase (ammonia) (EC 6.3.4.16). Genes: carB (SAMN02745168_0189, A0A1W2CRZ2)
  hydrogencarbonate + L-glutamine + 2 ATP + H2O = carbamoyl phosphate + L-glutamate + 2 ADP + phosphate + 2 H(+) [RHEA:18633]
  hydrogencarbonate + NH4(+) + 2 ATP = carbamoyl phosphate + 2 ADP + phosphate + 2 H(+) [RHEA:18029]
Step 2 of 3: aspartate carbamoyltransferase (EC 2.1.3.2). Genes: pyrB (SAMN02745168_1765, A0A1W2AJY1)
  carbamoyl phosphate + L-aspartate = N-carbamoyl-L-aspartate + phosphate + H(+) [RHEA:20013]
Step 3 of 3: dihydroorotase (EC 3.5.2.3). Genes: pyrC (SAMN02745168_2454, A0A1W2BXU3)
  (S)-dihydroorotate + H2O = N-carbamoyl-L-aspartate + H(+) [RHEA:24296]

Sub-pathway: orotate from (S)-dihydroorotate (NAD(+) route)
Step 1 of 1: dihydroorotate dehydrogenase (NAD(+)) (EC 1.3.1.14). Genes: pyrD (SAMN02745168_2457, A0A1W2BX67)
  (S)-dihydroorotate + NAD(+) = orotate + NADH + H(+) [RHEA:13513]
  (S)-dihydroorotate + A = orotate + AH2 [RHEA:18073]

Sub-pathway: UMP from orotate
Step 1 of 2: orotate phosphoribosyltransferase (EC 2.4.2.10). Genes: pyrE (SAMN02745168_0849, A0A1W1Z0V7)
  orotidine 5'-phosphate + diphosphate = orotate + 5-phospho-alpha-D-ribose 1-diphosphate [RHEA:10380]
Step 2 of 2: orotidine-5'-phosphate decarboxylase (EC 4.1.1.23). Genes: pyrF (SAMN02745168_2455, A0A1W2BWI1)
  orotidine 5'-phosphate + H(+) = UMP + CO2 [RHEA:11596]

Not placed at a step:
Other members. Genes: pyrK (SAMN02745168_2456, A0A1W2BWU9)
